A KEGG organism pathway
Organism: Rathayibacter oskolensis (Prokaryotes > Bacteria > Actinomycetota > Rathayibacter)
Derived from the reference map by orthology, which does not show that the pathway is active here.

Reactions:
  Phosphatidate => CDP-diacylglycerol. CTP + Phosphatidate <=> Diphosphate + CDP-diacylglycerol (R01799, EC 2.7.7.41). Catalysed by phosphatidate cytidylyltransferase: Q0F99_18925.
  CDP-diacylglycerol + Phosphatidylglycerol => Cardiolipin. Phosphatidylglycerol + CDP-diacylglycerol <=> Cardiolipin + CMP (R02030, EC 2.7.8.41). Catalysed by cardiolipin synthase (CMP-forming): Q0F99_16520.
  Phosphatidylglycerol => Cardiolipin. 2 Phosphatidylglycerol <=> Cardiolipin + Glycerol (R07390, EC 2.7.8.-). Catalysed by cardiolipin synthase A/B: cls (Q0F99_11260).

Name of this pathway: Glycerophospholipid metabolism - Rathayibacter oskolensis
KEGG pathway roe00564
Class: Metabolism > Lipid metabolism
